Phospholipid metabolism in Niabella soli DSM 19437

Class: Lipid metabolism. Proteins placed by automatic annotation (unreviewed entries).

Member: acyl phosphate:glycerol-3-phosphate acyltransferase (EC 2.3.1.275). Genes: plsY (NIASO_09680, W0F1K3)
  an acyl phosphate + sn-glycerol 3-phosphate = a 1-acyl-sn-glycero-3-phosphate + phosphate [RHEA:34075]
Member: phosphate acyltransferase (EC 2.3.1.274). Genes: plsX (NIASO_07840, W0EZT0)
  a fatty acyl-[ACP] + phosphate = an acyl phosphate + holo-[ACP] [RHEA:42292]
